Path2Models BMID000000141254: Methane metabolism
Organism: Gallus gallus
20 reactions and 34 genes.
The model assigns no subsystems; reactions are grouped by the KEGG pathway of their KEGG reaction, so a group may be only a fragment of its pathway. Arrows are two-way because the pipeline did not curate directions.

reaction | equation | compartment | EC | gene rule | PMID
MNXR2184_i: D-fructose-1,6-bisphosphate D-glyceraldehyde-3-phosphate-lyase (glycerone-phosphate-forming) | D-fructofuranose 1,6-bisphosphate(4-) ⇌ D-glyceraldehyde 3-phosphate + glycerone phosphate | intracellular | 4.1.2.13 | ALDOC or ALDOB | -
MNXR1537_i: ATP:glycerone phosphotransferase | H(+) + ADP + glycerone phosphate ⇌ ATP + glycerone | intracellular | 2.7.1.29 | TKFC | -
MNXR39694_i: ATP:D-fructose-6-phosphate 1-phosphotransferase | H(+) + D-fructofuranose 1,6-bisphosphate(4-) + ADP ⇌ ATP + beta-D-fructofuranose 6-phosphate(2-) | intracellular | 2.7.1.11 | PFKM or PFKL or FBP2 or FBP1 | -
MNXR39683_i: D-Fructose-1,6-bisphosphate 1-phosphohydrolase | H2O + D-fructofuranose 1,6-bisphosphate(4-) ⇌ beta-D-fructofuranose 6-phosphate(2-) + phosphate | intracellular | 3.1.3.11 | FBP2 or FBP1 or PFKM or PFKL | -
MNXR453_i: Acetate:CoA ligase (AMP-forming) | diphosphate(3-) + AMP + acetyl-CoA(4-) ⇌ CoA + acetate + ATP | intracellular | 6.2.1.1 | ACSS1A or ACSS2 or ACSS1B | -
MNXR3464_i: (S)-malate:NAD+ oxidoreductase | H(+) + NADH(2-) + oxaloacetate ⇌ NAD(+) + (S)-malate | intracellular | 1.1.1.299, 1.1.1.37, 1.1.1.38 | MDH2 or MDH1 | -
MNXR4184_i: 3-Phospho-D-glycerate:NAD+ 2-oxidoreductase | H(+) + NADH(2-) + 3-phospho-hydroxypyruvate ⇌ 3-phospho-D-glycerate + NAD(+) | intracellular | 1.1.1.95 | PHGDH | -
MNXR4195_i: 2-Phospho-D-glycerate 2,3-phosphomutase | 3-phospho-D-glycerate ⇌ 2-phospho-D-glycerate | intracellular | 5.4.2.1, 5.4.2.4 | BPGM or PGAM1 | -
MNXR1898_i: 2-phospho-D-glycerate hydro-lyase (phosphoenolpyruvate-forming) | H2O + phosphoenolpyruvate ⇌ 2-phospho-D-glycerate | intracellular | 4.2.1.11 | ENO2 or ENO3 or ENO1 | -
MNXR2769_i: D-Glycerate:NAD+ 2-oxidoreductase | H(+) + NADH(2-) + 3-hydroxypyruvate ⇌ D-glycerate + NAD(+) | intracellular | 1.1.1.26, 1.1.1.29, 1.1.1.79, 1.1.1.81 | GRHPR | -
MNXR640_i: methanol:NAD+ oxidoreductase | H(+) + NADH(2-) + formaldehyde ⇌ methanol + NAD(+) | intracellular | 1.1.1.244 | CAT or PRDX6 | -
MNXR10335_i: Methanol:oxygen oxidereductase | hydrogen peroxide + formaldehyde ⇌ methanol + dioxygen | intracellular | 1.1.3.13 | CAT or PRDX6 | -
MNXR14745_i: methanol:ferricytochrome-c oxidoreductase | 2 H(+) + 2 ferrocytochrome c + formaldehyde ⇌ methanol + 2 ferricytochrome c | intracellular | 1.1.2.7 | CAT or PRDX6 | -
MNXR32268_i: 3-Phosphoserine:2-oxoglutarate aminotransferase | 2-oxoglutarate + O-phospho-L-serine ⇌ 3-phospho-hydroxypyruvate + L-glutamate | intracellular | 2.6.1.52 | PSAT1 | -
MNXR4486_i: O-phospho-L-serine phosphohydrolase | H2O + O-phospho-L-serine ⇌ L-serine + phosphate | intracellular | 3.1.3.2, 3.1.3.26, 3.1.3.3, 3.1.3.8 | PSPH | -
MNXR5465_i: L-Serine:glyoxylate aminotransferase | L-serine + glyoxylate ⇌ glycine + 3-hydroxypyruvate | intracellular | 2.6.1.45 | AGXT | -
MNXR2619_i: 5,10-Methylenetetrahydrofolate:glycine hydroxymethyltransferase | (6R)-5,10-methylenetetrahydrofolate + H2O + glycine ⇌ L-serine + (6S)-5,6,7,8-tetrahydrofolate | intracellular | 2.1.2.1 | SHMT1 or AMT | -
MNXR4381_i: phosphate:oxaloacetate carboxy-lyase (adding phosphate;phosphoenolpyruvate-forming) | H(+) + oxaloacetate + phosphate ⇌ CO(2) + H2O + phosphoenolpyruvate | intracellular | 4.1.1.31 | PCK2 or PCK1 | -
MNXR56605_i: pyruvate:ferredoxin 2-oxidoreductase (CoA-acetylating) | H(+) + CO(2) + reduced ferredoxin + acetyl-CoA(4-) ⇌ CoA + oxidized ferredoxin + pyruvate | intracellular | 1.2.7.-, 1.2.7.1 | PDHB or DLD or PDHA2 or DLAT or PDHX | -
MNXR4414_i: ATP:pyruvate,water phosphotransferase | H2O + pyruvate + ATP ⇌ 2 H(+) + AMP + phosphoenolpyruvate + phosphate | intracellular | 2.7.9.2 | PKLR | -